A KEGG organism pathway
Organism: Denitrovibrio acetiphilus (Prokaryotes > Bacteria > Deferribacterota > Denitrovibrio)
Projected from a reference pathway through KEGG orthologs, so not all of it need apply to this organism.

Reaction sequence 1 (genes listed for only part of it)
1. D-Glucose 1-phosphate => dTDP-glucose. dTTP + D-Glucose 1-phosphate <=> Diphosphate + dTDP-glucose (R02328, EC 2.7.7.24). Catalysed by glucose-1-phosphate thymidylyltransferase: Dacet_2761.
2. dTDP-glucose => dTDP-4-oxo-6-deoxy-D-glucose. dTDP-glucose <=> dTDP-4-oxo-6-deoxy-D-glucose + H2O (R06513, EC 4.2.1.46). Catalysed by dTDP-glucose 4,6-dehydratase: Dacet_2762.
3. dTDP-4-oxo-6-deoxy-D-glucose => dTDP-4-dehydro-beta-L-rhamnose. Reaction R06514. No gene is listed for this step.
4. dTDP-4-dehydro-beta-L-rhamnose => dTDP-L-rhamnose. Reaction R02777. No gene is listed for this step.

Compounds on the reference map, across all species
D-Glucose 1-phosphate; dTDP-4-dehydro-beta-L-rhamnose; dTDP-glucose; dTDP-6-deoxy-beta-L-talose; dTDP-L-rhamnose; dTDP-4-amino-4,6-dideoxy-D-glucose; dTDP-D-glucuronate; dTDP-3,4-dioxo-2,6-dideoxy-D-glucose; dTDP-D-fucose; dTDP-4-dimethylamino-4,6-dideoxy-5-C-methyl-D-allose; dTDP-4-oxo-5-C-methyl-L-rhamnose; dTDP-4-amino-4,6-dideoxy-5-C-methyl-D-allose; dTDP-4-oxo-6-deoxy-D-glucose; dTDP-3-oxo-6-deoxy-D-glucose; dTDP-3-oxo-4,6-dideoxy-D-glucose; dTDP-3-amino-3,4,6-trideoxy-D-glucose; dTDP-D-desosamine; dTDP-6-deoxy-D-allose; dTDP-3-methyl-4-oxo-2,6-dideoxy-L-allose; dTDP-L-mycarose; Maltol; dTDP-L-megosamine; dTDP-L-olivose; dTDP-L-oleandrose; dTDP-4-oxo-2,6-dideoxy-D-glucose; dTDP-3-amino-3,6-dideoxy-D-glucose; dTDP-4-oxo-6-deoxy-D-allose; dTDP-4-oxo-2,6-dideoxy-L-mannose; dTDP-4-oxo-2,6-dideoxy-D-allose; dTDP-D-mycaminose; dTDP-3-amino-2,3,6-trideoxy-4-keto-D-glucose; dTDP-5-dimethyl-L-lyxose; dTDP-3-oxo-2,6-dideoxy-D-glucose; dTDP-2,6-dideoxy-D-kanosamine; dTDP-D-angolosamine; dTDP-4-oxo-2,3,6-trideoxy-D-glucose; dTDP-4-amino-2,3,4,6-tetradeoxy-D-glucose; dTDP-D-forosamine; dTDP-3-methyl-4-oxo-2,6-dideoxy-D-glucose; dTDP-3-amino-3,6-dideoxy-alpha-D-galactopyranose; dTDP-3-dimethylamino-3,6-dideoxy-alpha-D-galactopyranose; dTDP-3-dehydro-6-deoxy-alpha-D-galactopyranose; dTDP-3-acetamido-3,6-dideoxy-alpha-D-galactopyranose; dTDP-alpha-D-fucofuranose; dTDP-3-O-methyl-4-oxo-2,6-dideoxy-L-mannose; dTDP-3-N,N-dimethylamino-2,3,6-trideoxy-4-keto-D-glucose; dTDP-3-N,N-dimethylamino-4-oxo-2,3,6-trideoxy-L-allose; dTDP-4-hydroxyamino-4,6-dideoxy-alpha-D-glucose; dTDP-4-deoxy-4-thio-alpha-D-digitoxose; dTDP-3-O-methyl-beta-L-rhamnose; dTDP-4-oxo-alpha-D-xylose; dTDP-4-oxo-2-deoxy-alpha-D-pentos-2-ene; dTDP-4-oxo-2-deoxy-beta-L-xylose; dTDP-4-amino-2,4-dideoxy-beta-L-xylose; dTDP-4-methylamino-2,4-dideoxy-beta-L-xylose; dTDP-4-ethylamino-3-O-methyl-2,4-dideoxy-L-threo-pentopyranose; dTDP-3-methyl-4-oxo-alpha-D-ribopyranose; dTDP-madurosamine

Name of this pathway: Polyketide sugar unit biosynthesis - Denitrovibrio acetiphilus
KEGG pathway dap00523
Class: Metabolism > Metabolism of terpenoids and polyketides

Related pathways
  Novobiocin biosynthesis; Amino sugar and nucleotide sugar metabolism; Streptomycin biosynthesis
